Tetrahydrofolate interconversion in Turicimonas muris

Class: One-carbon metabolism. Proteins placed by automatic annotation (unreviewed entries).

Member: glycine hydroxymethyltransferase (EC 2.1.2.1). Genes: glyA (ADH67_08110, A0A227KIY8)
  (6R)-5,10-methylene-5,6,7,8-tetrahydrofolate + glycine + H2O = (6S)-5,6,7,8-tetrahydrofolate + L-serine [RHEA:15481]
Member: formate--tetrahydrofolate ligase (EC 6.3.4.3). Genes: fhs (ADH67_05055, A0A227KQB6)
  (6S)-5,6,7,8-tetrahydrofolate + formate + ATP = (6R)-10-formyltetrahydrofolate + ADP + phosphate [RHEA:20221]
Member: methenyltetrahydrofolate cyclohydrolase (EC 3.5.4.9); methylenetetrahydrofolate dehydrogenase (NADP(+)) (EC 1.5.1.5). Genes: folD (ADH67_05505, A0A227KQD8)
  (6R)-5,10-methenyltetrahydrofolate + H2O = (6R)-10-formyltetrahydrofolate + H(+) [RHEA:23700]
  (6R)-5,10-methylene-5,6,7,8-tetrahydrofolate + NADP(+) = (6R)-5,10-methenyltetrahydrofolate + NADPH [RHEA:22812]
